Organism: Streptomyces liliifuscus. Proteins placed by automatic annotation (unreviewed entries).

Other members. Genes: pup (JEQ17_37200, A0A7T7L109), pafA (JEQ17_37225, A0A7T7L113), prcB (JEQ17_37205, A0A7T7L127), prcA (JEQ17_37210, A0A7T7L132)

Pathway: proteasomal Pup-dependent pathway (protein degradation) in Streptomyces liliifuscus.
